Carbohydrate-active enzymes of one genome, by CAZy family (locus or protein name [GenBank protein]).
Glycoside Hydrolases (GH) in 44 proteins; GlycosylTransferases (GT) in 26 proteins; Polysaccharide Lyases (PL) in 1 proteins; Carbohydrate Esterases (CE) in 4 proteins; Auxiliary Activitys (AA) in 1 proteins; Carbohydrate-Binding Modules (CBM) in 6 proteins

GH1
  FOV01_12920 [QDR53387.1]
  FOV01_06275 [QDR52282.1]
  FOV01_02295 [QDR51574.1]
  FOV01_00865 [QDR51313.1]
  FOV01_05800 [QDR52200.1]
  FOV01_06280 (AscB) [QDR52283.1]
  FOV01_06185 [QDR52265.1]
GH2
  FOV01_05225 (EbgA) [QDR52097.1]
GH3
  FOV01_00840 [QDR51309.1]
GH4
  FOV01_01715 [QDR51465.1]
GH13
  FOV01_01390 [QDR51407.1]
  FOV01_02275 [QDR51571.1]
  FOV01_01385 [QDR51406.1]
GH18
  FOV01_09905 [QDR52875.1]
  FOV01_10515 [QDR52967.1]
GH18+GH20
  FOV01_09095 [QDR52737.1]
GH23
  FOV01_13830 [QDR53720.1]
  FOV01_01880 [QDR51495.1]
GH25
  FOV01_04140 [QDR53485.1]
GH32
  FOV01_02280 [QDR53457.1]
GH35
  FOV01_03240 [QDR51747.1]
GH38
  FOV01_02770 [QDR51660.1]
GH63
  FOV01_08905 [QDR52706.1]
GH65
  FOV01_07740 [QDR52512.1]
  FOV01_12600 [QDR53329.1]
GH73
  FOV01_09665 [QDR52833.1]
  FOV01_05630 [QDR52168.1]
  FOV01_04520 [QDR51976.1]
  FOV01_03320 [QDR51763.1]
GH73+CBM50
  FOV01_02195 [QDR51555.1]
GH73+CBM50+CBM50+CBM50+CBM50+CBM50+CBM50+CBM50
  FOV01_11860 [QDR53200.1]
GH88
  FOV01_04440 [QDR51961.1]
GH92
  FOV01_04340 [QDR51945.1]
GH94
  FOV01_00845 [QDR51310.1]
GH105
  FOV01_10840 [QDR53022.1]
GH125
  FOV01_02775 [QDR51661.1]
GH126
  FOV01_12230 [QDR53639.1]
GH136
  FOV01_04410 [QDR51955.1]
GH154
  FOV01_04445 [QDR51962.1]
GH170
  FOV01_04850 [QDR52036.1]
  FOV01_01955 [QDR51510.1]
GHnc
  FOV01_13430 [QDR53734.1]
GT2
  FOV01_04150 [QDR51909.1]
  FOV01_04125 [QDR51905.1]
  FOV01_04110 [QDR51903.1]
  FOV01_04175 [QDR51914.1]
  FOV01_04200 [QDR51918.1]
  FOV01_04990 [QDR52064.1]
  FOV01_04225 [QDR51923.1]
  FOV01_12245 [QDR53264.1]
  FOV01_06525 [QDR52300.1]
  FOV01_06145 (fragment) [QDR53515.1]
  FOV01_06125 [QDR52259.1]
  FOV01_04235 [QDR51925.1]
GT2+GT2
  FOV01_04170 [QDR51913.1]
GT4
  FOV01_09775 [QDR52850.1]
  FOV01_09780 [QDR52851.1]
GT8
  FOV01_03265 [QDR51752.1]
  FOV01_03270 [QDR51753.1]
GT26
  FOV01_00520 [QDR51246.1]
GT51
  FOV01_02930 [QDR51691.1]
  FOV01_11285 [QDR53098.1]
  FOV01_00390 [QDR51224.1]
GT119
  FOV01_04955 [QDR52057.1]
  FOV01_01155 [QDR51367.1]
  FOV01_06070 [QDR52249.1]
  FOV01_01160 [QDR51368.1]
GTnc
  FOV01_04230 [QDR51924.1]
CE4
  FOV01_03345 [QDR51766.1]
CE7
  FOV01_00830 [QDR51307.1]
CE9
  FOV01_07230 (NagA) [QDR52422.1]
  FOV01_01255 (NagA) [QDR51384.1]
AA10
  FOV01_10520 [QDR52968.1]
CBM32+PL8
  FOV01_07165 [QDR52409.1]
CBM34+GH13
  FOV01_01380 [QDR51405.1]
CBM50
  FOV01_06165 [QDR52263.1]
  FOV01_10915 [QDR53035.1]

Name of this entry: Enterococcus faecalis SCAID PHRX1-2018.